Glutathione biosynthesis in Burkholderia diffusa

Class: Sulfur metabolism. Proteins placed by automatic annotation (unreviewed entries).

Sub-pathway: glutathione from L-cysteine and L-glutamate
Step 1 of 2: glutamate--cysteine ligase (EC 6.3.2.2). Genes: gshA (BDI24065_04029, A0A6P2MXF5)
  L-cysteine + L-glutamate + ATP = gamma-L-glutamyl-L-cysteine + ADP + phosphate + H(+) [RHEA:13285]
Step 2 of 2: glutathione synthase (EC 6.3.2.3). Genes: gshB (BDI24065_00322, A0A6P2H4X4)
  gamma-L-glutamyl-L-cysteine + glycine + ATP = glutathione + ADP + phosphate + H(+) [RHEA:13557]
